Organism: Streptomonospora litoralis. Proteins placed by automatic annotation (unreviewed entries).

Sub-pathway: L-homoserine from L-aspartate
Step 1 of 3: aspartate kinase (EC 2.7.2.4). Genes: ask (EKD16_24640, A0A4V0ZKE2)
  L-aspartate + ATP = 4-phospho-L-aspartate + ADP [RHEA:23776]
Step 2 of 3: aspartate-semialdehyde dehydrogenase (EC 1.2.1.11). Genes: asd (EKD16_24635, A0A4P6QAB7)
  L-aspartate 4-semialdehyde + phosphate + NADP(+) = 4-phospho-L-aspartate + NADPH + H(+) [RHEA:24284]
Step 3 of 3: homoserine dehydrogenase (EC 1.1.1.3). Genes: hom (EKD16_05200, A0A4P6PX71)
  L-homoserine + NAD(+) = L-aspartate 4-semialdehyde + NADH + H(+) [RHEA:15757]
  L-homoserine + NADP(+) = L-aspartate 4-semialdehyde + NADPH + H(+) [RHEA:15761]

Sub-pathway: L-methionine from L-homocysteine (MetE route)
Step 1 of 1: 5-methyltetrahydropteroyltriglutamate--homocysteine S-methyltransferase (EC 2.1.1.14). Genes: metE (EKD16_16870, A0A4P6Q3K6)
  5-methyltetrahydropteroyltri-L-glutamate + L-homocysteine = tetrahydropteroyltri-L-glutamate + L-methionine [RHEA:21196]

Sub-pathway: L-methionine from L-homocysteine (MetH route)
Step 1 of 1: methionine synthase (EC 2.1.1.13). Genes: metH (EKD16_14100, A0A4P6Q5H4)
  (6S)-5-methyl-5,6,7,8-tetrahydrofolate + L-homocysteine = (6S)-5,6,7,8-tetrahydrofolate + L-methionine [RHEA:11172]

Pathway: L-methionine biosynthesis via de novo pathway (amino-acid biosynthesis) in Streptomonospora litoralis.
